Organism: Homo sapiens
Evidence: text mining, prediction, high-throughput screens or automatic expansion of pathway diagrams; not curated as such by hand

Text-mined or predicted regulation:
EGFR (Epidermal growth factor receptor) acts on [this gene product] [NetworKIN; PMID 17570479]
MAT1A (S-adenosylmethionine synthase isoform type-1) acts on [this gene product] [Sparser; PMID 23036162]
EPAS1 (Endothelial PAS domain-containing protein 1) induces transcription of [this gene product] [ARACNe-GTEx, ExTRI, GEREDB, RegNetwork, TRED, DoRothEA confidence D; PMID 10495286, 15192019, 15851592]
Transcription factors without a cited paper, each regulates transcription of [this gene product]: CTCF, FOXA1, SOX2, STAT1, TFAP2C [PAZAR, DoRothEA confidence D]; EP300 [ENCODE-distal]; SPI1 [JASPAR, PAZAR, DoRothEA confidence C]
Phosphorylation at Tyr992 by TM7SF2 [REACH; PMID 19451274]; ANGPT1 [REACH]
Phosphorylation at Tyr1048 by EGFR [KEA; PMID 17570479]
Phosphorylation at Tyr1102 by ANGPT1 [Sparser; PMID 21858121]; MAT1A [Sparser; PMID 23036162]; TIE1 [Li2012]
Phosphorylation at Tyr1108 by TIE1 [Li2012]
Phosphorylation at Tyr1113 by TIE1 [Li2012]

Target: TEK
Identifier: Q02763
Protein name: Angiopoietin-1 receptor